Glycosylphosphatidylinositol-anchor biosynthesis in Phytoactinopolyspora mesophila

Class: Glycolipid biosynthesis. Proteins placed by automatic annotation (unreviewed entries).

Other members. Genes: F7O44_12350 (A0A7K3M4A2)
